# CCL14
Organism: Bos taurus

Receptors in cell-cell communication lists:
- ACKR1 (Atypical chemokine receptor 1): listed by ConnectomeDB2025; inferred from the human pair; PMID 15358176
- ACKR2: listed by ConnectomeDB2025; inferred from the human pair; PMID 9405404
- CCR1: listed by ConnectomeDB2025; inferred from the human pair; PMID 11085751, 9687537
- CCR3: listed by ConnectomeDB2025; inferred from the human pair; PMID 11085751
- CCR5 (C-C chemokine receptor type 5): listed by ConnectomeDB2025; inferred from the human pair; PMID 11085751